L-arginine biosynthesis in Chordeiles acutipennis

Class: Amino-acid biosynthesis. Proteins placed by automatic annotation (unreviewed entries).

Sub-pathway: L-arginine from L-ornithine and carbamoyl phosphate
Step 2 of 3: argininosuccinate synthase (EC 6.3.4.5). Genes: Ass1 (CHOACU_R07796, A0A7L0U2L8)
  L-citrulline + L-aspartate + ATP = 2-(N(omega)-L-arginino)succinate + AMP + diphosphate + H(+) [RHEA:10932]
